cinnamate esters biosynthesis

Organism: Nelumbo nucifera
Source: SacredlotusCyc enzyme list, placed on PMN pathways by enzyme name (computationally predicted pathway/genome database)

Steps:
1. UDP-α-D-glucose + trans-cinnamate => UDP + trans-cinnamoyl-β-D-glucoside (EC 2.4.1.177; CINNAMATE-GLUCOSYLTRANSFERASE-RXN)
   enzyme: trans-cinnamate glucosyltransferase, encoded by LOC104586851, LOC104599680, LOC104601720, LOC104589459, LOC104605345

Genes (5): LOC104586851, LOC104599680, LOC104601720, LOC104589459, LOC104605345

Identifier: PWY-5968
Pathway class: Cinnamate Biosynthesis
Evidence in the reference record: computational

Summary (from the reference record of this pathway):
Fragaria x ananassa fruits accumulate cinnamoyl glucose esters during fruit ripening. These esters may be the precursors of the extensive secondary metabolites that contribute to aroma and flavor of the fully ripe fruits. These glucosides either serves as storage compounds, activated intermediates or as bioactive defense compounds [PMID 17323078]. In Vanilla planifolia cultures, the induction of UDP-glc;trans cinnamic acid glucosyl-transferase happens after 24 hours after being elicited with kinetin [PMID 16668858]. trans-cinnamoyl-β-D-glucoside is an intermediate in the chlorogenic acid biosynthesis of Ipomoea batatas [PMID 6231280].
